Lipids in Rhodopirellula sallentina SM41
Subsystem of EMBL GEMs Rhodopirellula sallentina SM41, a genome-scale metabolic model of Rhodopirellula sallentina SM41. It holds 4 reactions and 2 genes.
The model file names no subsystems; reactions are grouped by the subsystem or pathway that their identifiers have in BiGG, VMH, KEGG or MetaCyc, so a group may be only a fragment of its pathway.

- Acetyl-CoA + Decanoyl CoA ⇌ 3-Oxododecanoyl-CoA + CoA in the cytosol. Acetyl CoA C acyltransferase  decanoyl CoA (EC 2.3.1.16), encoded by WP_008688111.1.
- Acetyl-CoA + Dodecanoyl CoA n C120CoA ⇌ 3-Oxotetradecanoyl-CoA + CoA in the cytosol. Acetyl CoA C acyltransferase  dodecanoyl CoA, encoded by WP_008688111.1.
- NAD+ + Decanoyl CoA ⇌ Trans-Dec-2-enoyl-CoA + H+ + NADH in the cytosol. Acyl CoA dehydrogenase  decanoyl CoA (EC 1.1.1, 1.3.99.3), encoded by WP_008688115.1.
- NAD+ + Dodecanoyl CoA n C120CoA ⇌ H+ + NADH + Trans Dodec 2 enoyl CoA in the cytosol. Acyl CoA dehydrogenase  dodecanoyl CoA, encoded by WP_008688115.1.

Genes: WP_008688111.1, WP_008688115.1